L-threonine degradation via oxydo-reductase pathway in Falsiruegeria litorea R37

Class: Amino-acid degradation. Proteins placed by automatic annotation (unreviewed entries).

Sub-pathway: glycine from L-threonine
Step 2 of 2: glycine C-acetyltransferase (EC 2.3.1.29). Genes: kbl (TRL7639_03490, A0A1Y5TF57)
  glycine + acetyl-CoA = (2S)-2-amino-3-oxobutanoate + CoA [RHEA:20736]
